A KEGG organism pathway
Organism: Xanthobacter versatilis (Prokaryotes > Bacteria > Alphaproteobacteria > Xanthobacter)
Derived from the reference map by orthology, which does not show that the pathway is active here.

Genes
- Xaut_4751: single-stranded-DNA-specific exonuclease RecJ [K07462; EC 3.1.-.-]
- Xaut_3622: single-strand binding protein [K03111]
- Xaut_4316: single-strand binding protein [K03111]
- Xaut_0003: DNA replication and repair protein RecF [K03629]
- Xaut_3886: DNA repair protein RecO [K03584]
- Xaut_1839: recombination protein RecR [K06187]
- Xaut_4080: recA protein [K03553]
- Xaut_2377: DNA polymerase I [K02335; EC 2.7.7.7]
- Xaut_3067: Holliday junction DNA helicase RuvA [K03550]
- Xaut_3069: Holliday junction DNA helicase RuvB [K03551; EC 5.6.2.4]
- Xaut_3065: crossover junction endodeoxyribonuclease RuvC [K01159; EC 3.1.21.10]
- Xaut_3430: putative transcriptional regulator [K03655; EC 5.6.2.4]
- Xaut_4415: DEAD/DEAH box helicase domain protein [K03655; EC 5.6.2.4]
- Xaut_4284: DNA polymerase III, alpha subunit [K02337; EC 2.7.7.7]
- Xaut_0002: DNA polymerase III, beta subunit [K02338; EC 2.7.7.7]
- Xaut_2168: DNA polymerase III, subunits gamma and tau [K02343; EC 2.7.7.7]
- Xaut_1448: DNA polymerase III, delta subunit [K02340; EC 2.7.7.7]
- Xaut_4326: DNA-directed DNA polymerase [K02341; EC 2.7.7.7]
- Xaut_1831: DNA polymerase III, epsilon subunit [K02342; EC 2.7.7.7]
- Xaut_2426: DNA polymerase III, epsilon subunit [K02342; EC 2.7.7.7]
- Xaut_3049: Exonuclease RNase T and DNA polymerase III [K02342; EC 2.7.7.7]
- Xaut_3681: Exonuclease RNase T and DNA polymerase III [K02342; EC 2.7.7.7]
- Xaut_1459: DNA polymerase III chi subunit HolC [K02339; EC 2.7.7.7]
- Xaut_2053: primosomal protein N' [K04066; EC 5.6.2.4]

This pathway is Homologous recombination - Xanthobacter versatilis.
KEGG pathway xau03440
Class: Genetic Information Processing > Replication and repair
